Target: Pgd
Organism: Mus musculus (translated from human by orthology)
Identifier: Q9DCD0
Protein name: 6-phosphogluconate dehydrogenase, decarboxylating

Regulation collected from pathway and interaction resources:
Fyn (Tyrosine-protein kinase Fyn) activates Pgd [PhosphoSite, SIGNOR, iPTMnet; PMID 30824700]
Ar (Androgen receptor) regulates transcription of Pgd [HTRIdb; PMID 20610535]
Esr2 (Estrogen receptor beta) regulates transcription of Pgd [PAZAR; PMID 21235772]
Nfe2l2 (Nuclear factor erythroid 2-related factor 2) induces transcription of Pgd [ReMap, SIGNOR, DoRothEA confidence D; PMID 22789539]
Smarca4 (SWI/SNF-related matrix-associated actin-dependent regulator of chromatin subfamily A member 4) regulates transcription of Pgd [PAZAR; PMID 19505939]
Phosphorylation at Tyr481 by Fyn [PhosphoSite, SIGNOR; PMID 30824700]
Binding partners, no direction known: Gbe1 [HPRD, SPIKE; PMID 16169070]